EMBL GEMs Tatumella saanichensis NML 06 3099: Transport, Outer Membrane Porin (part 1 of 2)
Organism: Tatumella saanichensis NML 06 3099
260 reactions and 9 genes.
The model file names no subsystems; reactions are grouped by the subsystem or pathway that their identifiers have in BiGG, VMH, KEGG or MetaCyc, so a group may be only a fragment of its pathway.

1. (R)-Propane-1,2-diol transport via diffusion (extracellular to periplasm) (12PPDRtex)
   (R)-Propane-1,2-diol [extracellular space] ⇌ (R)-Propane-1,2-diol [periplasm]
   Genes: WP_029684992.1 or WP_029685942.1 or WP_029686684.1

2. (S)-Propane-1,2-diol transport via diffusion (extracellular to periplasm) (12PPDStex)
   (S)-Propane-1,2-diol [extracellular space] ⇌ (S)-Propane-1,2-diol [periplasm]
   Genes: WP_029684992.1 or WP_029685942.1 or WP_029686684.1

3. 23cAMP transport via diffusion (extracellular to periplasm) (23CAMPtex)
   2',3'-Cyclic AMP [extracellular space] ⇌ 2',3'-Cyclic AMP [periplasm]
   Genes: WP_029684992.1 or WP_029685942.1 or WP_029686684.1

4. 23cCMP transport via diffusion (extracellular to periplasm) (23CCMPtex)
   2',3'-Cyclic CMP [extracellular space] ⇌ 2',3'-Cyclic CMP [periplasm]
   Genes: WP_029684992.1 or WP_029685942.1 or WP_029686684.1

5. 23cGMP transport via diffusion (extracellular to periplasm) (23CGMPtex)
   2',3'-Cyclic GMP [extracellular space] ⇌ 2',3'-Cyclic GMP [periplasm]
   Genes: WP_029684992.1 or WP_029685942.1 or WP_029686684.1

6. 23cUMP transport via diffusion (extracellular to periplasm) (23CUMPtex)
   2',3'-Cyclic UMP [extracellular space] ⇌ 2',3'-Cyclic UMP [periplasm]
   Genes: WP_029684992.1 or WP_029685942.1 or WP_029686684.1

7. Meso-2,6-Diaminoheptanedioate transport via diffusion (extracellular to periplasm) (26DAHtex)
   Meso-2,6-Diaminoheptanedioate [extracellular space] ⇌ Meso-2,6-Diaminoheptanedioate [periplasm]
   Genes: WP_029684992.1 or WP_029685942.1 or WP_029686684.1

8. D Glycerate 2 phosphate transport via diffusion extracellular to periplasm (2PGtex)
   D-Glycerate 2-phosphate [extracellular space] ⇌ D-Glycerate 2-phosphate [periplasm]
   Genes: WP_029684703.1 or WP_029684992.1 or WP_029685942.1 or WP_029686684.1

9. Dihydroxyphenylacetaldehyde transport via diffusion (extracellular to periplasm) (34dhpactex)
   3,4-Dihydroxyphenylacetaldehyde [extracellular space] ⇌ 3,4-Dihydroxyphenylacetaldehyde [periplasm]
   Genes: WP_029684992.1 or WP_029685942.1 or WP_029686684.1

10. 3AMP transport via diffusion (extracellular to periplasm) (3AMPtex)
   3'-AMP [extracellular space] ⇌ 3'-AMP [periplasm]
   Genes: WP_029684992.1 or WP_029685942.1 or WP_029686684.1

11. 3CMP transport via diffusion (extracellular to periplasm) (3CMPtex)
   3'-cmp [extracellular space] ⇌ 3'-cmp [periplasm]
   Genes: WP_029684992.1 or WP_029685942.1 or WP_029686684.1

12. 3GMP transport via diffusion (extracellular to periplasm) (3GMPtex)
   3'-GMP [extracellular space] ⇌ 3'-GMP [periplasm]
   Genes: WP_029684992.1 or WP_029685942.1 or WP_029686684.1

13. 3 hydroxyphenylacetic acid transport via diffusion extracellular to periplasm (3hoxpactex)
   3 Hydroxyphenylacetic acid [extracellular space] ⇌ 3 Hydroxyphenylacetic acid [periplasm]
   Genes: WP_029684703.1 or WP_029684992.1 or WP_029685942.1 or WP_029686684.1

14. 3-hydroxypropionate transport via diffusion (extracellular to periplasm) (3HPPtex)
   3-Hydroxypropanoate [extracellular space] ⇌ 3-Hydroxypropanoate [periplasm]
   Genes: WP_029684992.1 or WP_029685942.1 or WP_029686684.1

15. LalaDgluMdap (tripeptide) transport via diffusion (extracellular to periplasm) (3PEPTtex)
   L-alanine-D-glutamate-meso-2,6-diaminoheptanedioate [extracellular space] ⇌ L-alanine-D-glutamate-meso-2,6-diaminoheptanedioate [periplasm]
   Genes: WP_029684992.1 or WP_029685942.1 or WP_029686684.1

16. 3 Phospho D glycerate transport via diffusion extracellular to periplasm (3PGtex)
   3-Phospho-D-glycerate [extracellular space] ⇌ 3-Phospho-D-glycerate [periplasm]
   Genes: WP_029684703.1 or WP_029684992.1 or WP_029685942.1 or WP_029686684.1

17. 3UMP transport via diffusion (extracellular to periplasm) (3UMPtex)
   3'-UMP [extracellular space] ⇌ 3'-UMP [periplasm]
   Genes: WP_029684992.1 or WP_029685942.1 or WP_029686684.1

18. 4-hydroxyphenylacetaldehyde transport via diffusion (extracellular to periplasm) (4HOXPACDtex)
   4-Hydroxyphenylacetaldehyde [extracellular space] ⇌ 4-Hydroxyphenylacetaldehyde [periplasm]
   Genes: WP_029684992.1 or WP_029685942.1 or WP_029686684.1

19. LalaDgluMdapDala (pentapeptide) transport via diffusion (extracellular to periplasm) (4PEPTtex)
   L-alanine-D-glutamate-meso-2,6-diaminoheptanedioate-D-alanine [extracellular space] ⇌ L-alanine-D-glutamate-meso-2,6-diaminoheptanedioate-D-alanine [periplasm]
   Genes: WP_029684992.1 or WP_029685942.1 or WP_029686684.1

20. 5-Dehydro-D-gluconate transport via diffusion (extracellular to periplasm) (5DGLCNtex)
   5-Dehydro-D-gluconate [extracellular space] ⇌ 5-Dehydro-D-gluconate [periplasm]
   Genes: WP_029684992.1 or WP_029685942.1 or WP_029686684.1

21. 5-Methylthio-D-ribose transport via proton diffusion (extracellular to periplasm) (5MTRtex)
   5-Methylthio-D-ribose [extracellular space] ⇌ 5-Methylthio-D-ribose [periplasm]
   Genes: WP_029684992.1 or WP_029685942.1 or WP_029686684.1

22. 4-aminobutyrate transport via diffusion (extracellular to periplasm) (ABUTtex)
   4-Aminobutanoate [extracellular space] ⇌ 4-Aminobutanoate [periplasm]
   Genes: WP_029684992.1 or WP_029685942.1 or WP_029686684.1

23. Acetoacetate transport via diffusion (extracellular to periplasm) (ACACtex)
   Acetoacetate [extracellular space] ⇌ Acetoacetate [periplasm]
   Genes: WP_029684992.1 or WP_029685942.1 or WP_029686684.1

24. Acetaldehyde transport via diffusion (extracellular to periplasm) (ACALDtex)
   Acetaldehyde [extracellular space] ⇌ Acetaldehyde [periplasm]
   Genes: WP_029684992.1 or WP_029685942.1 or WP_029686684.1

25. N-acetyl-D-galactosamine 1-phosphate transport via diffusion (extracellular to periplasm) (ACGAL1Ptex)
   N-Acetyl-D-galactosamine 1-phosphate [extracellular space] ⇌ N-Acetyl-D-galactosamine 1-phosphate [periplasm]
   Genes: WP_029684992.1 or WP_029685942.1 or WP_029686684.1

26. N-acetyl-D-galactosamine transport via diffusion (extracellular to periplasm) (ACGALtex)
   N-Acetyl-D-galactosamine [extracellular space] ⇌ N-Acetyl-D-galactosamine [periplasm]
   Genes: WP_029684992.1 or WP_029685942.1 or WP_029686684.1

27. N-acetyl-D-glucosamine 1-phosphate transport via diffusion (extracellular to periplasm) (ACGAM1Ptex)
   N-Acetyl-D-glucosamine 1-phosphate [extracellular space] ⇌ N-Acetyl-D-glucosamine 1-phosphate [periplasm]
   Genes: WP_029684992.1 or WP_029685942.1 or WP_029686684.1

28. N-Acetyl-D-glucosamine transport via diffusion (extracellular to periplasm) (ACGAtex)
   N-Acetyl-D-glucosamine [extracellular space] ⇌ N-Acetyl-D-glucosamine [periplasm]
   Genes: WP_029684992.1 or WP_029685942.1 or WP_029686684.1

29. N-acetyl-D-mannosamine transport via diffusion (extracellular to periplasm) (ACMANAtex)
   N-Acetyl-D-mannosamine [extracellular space] ⇌ N-Acetyl-D-mannosamine [periplasm]
   Genes: WP_029684992.1 or WP_029685942.1 or WP_029686684.1

30. N-acetylmuramate transport via diffusion (extracellular to periplasm) (ACMUMtex)
   N-Acetylmuramate [extracellular space] → N-Acetylmuramate [periplasm]
   Genes: WP_029684992.1 or WP_029685942.1 or WP_029686684.1

31. Cisaconitat transport via diffusion extracellular to periplasm (ACONCtex)
   Cis-Aconitate [extracellular space] ⇌ Cis-Aconitate [periplasm]
   Genes: WP_029684703.1 or WP_029684992.1 or WP_029685942.1 or WP_029686684.1

32. O-Acetyl-L-serine transport via diffusion (extracellular to periplasm) (ACSERtex)
   O-Acetyl-L-serine [extracellular space] ⇌ O-Acetyl-L-serine [periplasm]
   Genes: WP_029684992.1 or WP_029685942.1 or WP_029686684.1

33. Acetate transport via diffusion (extracellular to periplasm) (ACtex)
   Acetate [extracellular space] ⇌ Acetate [periplasm]
   Genes: WP_029684801.1 or WP_029684992.1 or WP_029685774.1 or WP_029685942.1 or WP_029686684.1

34. Adenine transport via diffusion (extracellular to periplasm) (ADEtex)
   Adenine [extracellular space] ⇌ Adenine [periplasm]
   Genes: WP_029684992.1 or WP_029685942.1 or WP_029686684.1

35. Agmatine transport via diffusion (extracellular to periplasm) (AGMtex)
   Agmatine [extracellular space] ⇌ Agmatine [periplasm]
   Genes: WP_029684992.1 or WP_029685942.1 or WP_029686684.1

36. Alpha-ketoglutarate transport via diffusion (extracellular to periplasm) (AKGtex)
   2-Oxoglutarate [extracellular space] ⇌ 2-Oxoglutarate [periplasm]
   Genes: WP_029684992.1 or WP_029685942.1 or WP_029686684.1

37. D-alanyl-D-alanine (DalaDala) transport via diffusion (extracellular to periplasm) (ALAALAtex)
   D-Alanyl-D-alanine [extracellular space] ⇌ D-Alanyl-D-alanine [periplasm]
   Genes: WP_029684992.1 or WP_029685942.1 or WP_029686684.1

38. L-alanine transport via diffusion (extracellular to periplasm) (ALAtex)
   L-Alanine [extracellular space] ⇌ L-Alanine [periplasm]
   Genes: WP_029684992.1 or WP_029685942.1 or WP_029686684.1

39. Allantoin transport via diffusion (extracellular to periplasm) (ALLTNtex)
   Allantoin [extracellular space] ⇌ Allantoin [periplasm]
   Genes: WP_029684992.1 or WP_029685942.1 or WP_029686684.1

40. AMP transport via diffusion (extracellular to periplasm) (AMPtex)
   AMP [extracellular space] ⇌ AMP [periplasm]
   Genes: WP_029684992.1 or WP_029685942.1 or WP_029686684.1

41. GlcNAc-anhMurNAc transport via diffusion (extracellular to periplasm) (ANHGMtex)
   N-Acetyl-D-glucosamine(anhydrous)N-Acetylmuramic acid [extracellular space] ⇌ N-Acetyl-D-glucosamine(anhydrous)N-Acetylmuramic acid [periplasm]
   Genes: WP_029684992.1 or WP_029685942.1 or WP_029686684.1

42. L-arabinose transport via diffusion (extracellular to periplasm) (ARBtex)
   L-Arabinose [extracellular space] ⇌ L-Arabinose [periplasm]
   Genes: WP_029684992.1 or WP_029685942.1 or WP_029686684.1

43. Arbutin transport via diffusion (extracellular to periplasm) (ARBTtex)
   Arbutin [extracellular space] → Arbutin [periplasm]
   Genes: WP_029684992.1 or WP_029685942.1 or WP_029686684.1

44. L-arginine transport via diffusion (extracellular to periplasm) (ARGtex)
   L-Arginine [extracellular space] ⇌ L-Arginine [periplasm]
   Genes: WP_029684992.1 or WP_029685942.1 or WP_029686684.1

45. L-asparagine transport via diffusion (extracellular to periplasm) (ASNtex)
   L-Asparagine [extracellular space] ⇌ L-Asparagine [periplasm]
   Genes: WP_029684992.1 or WP_029685942.1 or WP_029686684.1

46. Arsenite transport via diffusion (extracellular to periplasm) (ASO3tex)
   Arsenite [extracellular space] ⇌ Arsenite [periplasm]
   Genes: WP_029684992.1 or WP_029685942.1 or WP_029686684.1

47. L-aspartate transport via diffusion (extracellular to periplasm) (ASPtex)
   L-Aspartate [extracellular space] ⇌ L-Aspartate [periplasm]
   Genes: WP_029684992.1 or WP_029685942.1 or WP_029686684.1

48. Beta-alanine transport via diffusion (extracellular to periplasm) (BALAtex)
   Beta-Alanine [extracellular space] ⇌ Beta-Alanine [periplasm]
   Genes: WP_029684992.1 or WP_029685942.1 or WP_029686684.1

49. Butanesulfonate transport via diffusion (extracellular to periplasm) (BUTSO3tex)
   Butanesulfonate [extracellular space] ⇌ Butanesulfonate [periplasm]
   Genes: WP_029684801.1 or WP_029684992.1 or WP_029685774.1 or WP_029685942.1 or WP_029686684.1

50. Butyrate transport via diffusion (extracellular to periplasm) (BUTtex)
   Butyrate (n-C4:0) [extracellular space] ⇌ Butyrate (n-C4:0) [periplasm]
   Genes: WP_029684801.1 or WP_029684992.1 or WP_029685774.1 or WP_029685942.1 or WP_029686684.1

51. Calcium (Ca+2) transport via diffusion (extracellular to periplasm) (CA2tex), EC 3.6.3.8
   Calcium [extracellular space] ⇌ Calcium [periplasm]
   Genes: WP_029684801.1 or WP_029684992.1 or WP_029685774.1 or WP_029685942.1 or WP_029686684.1

52. Cadmium (Cd+2) transport via diffusion (extracellular to periplasm) (CD2tex)
   Cadmium [extracellular space] ⇌ Cadmium [periplasm]
   Genes: WP_029684801.1 or WP_029684992.1 or WP_029685774.1 or WP_029685942.1 or WP_029686684.1

53. L-Cysteinylglycine transport via diffusion (extracellular to periplasm) (CGLYtex)
   Cys-Gly [extracellular space] ⇌ Cys-Gly [periplasm]
   Genes: WP_029684992.1 or WP_029685942.1 or WP_029686684.1

54. Choline transport via diffusion (extracellular to periplasm) (CHLtex)
   Choline [extracellular space] ⇌ Choline [periplasm]
   Genes: WP_029684992.1 or WP_029685942.1 or WP_029686684.1

55. Chitobiose transport via diffusion (extracellular to periplasm) (CHTBStex)
   N,N'-diacetylchitobiose [extracellular space] ⇌ N,N'-diacetylchitobiose [periplasm]
   Genes: WP_029684992.1 or WP_029685942.1 or WP_029686684.1

56. Citrate transport via diffusion (extracellular to periplasm) (CITtex)
   Citrate [extracellular space] ⇌ Citrate [periplasm]
   Genes: WP_029684992.1 or WP_029685942.1 or WP_029686684.1

57. Cellobiose transport transport via diffusion extracellular to periplasm (CLBtex)
   Cellobiose [extracellular space] ⇌ Cellobiose [periplasm]
   Genes: WP_029684703.1 or WP_029684992.1 or WP_029685942.1 or WP_029686684.1

58. Cellobiose transport via permease (CLBtpp)
   Cellobiose [periplasm] → Cellobiose [cytosol]

59. Chloride (Cl-1) transport via diffusion (extracellular to periplasm) (CLtex)
   Chloride [extracellular space] ⇌ Chloride [periplasm]
   Genes: WP_029684801.1 or WP_029684992.1 or WP_029685774.1 or WP_029685942.1 or WP_029686684.1

60. CMP transport via diffusion (extracellular to periplasm) (CMPtex)
   CMP [extracellular space] ⇌ CMP [periplasm]
   Genes: WP_029684992.1 or WP_029685942.1 or WP_029686684.1

61. Chloramphenicol transport via diffusion (extracellular to periplasm) (CMtex)
   Chloramphenicol [extracellular space] ⇌ Chloramphenicol [periplasm]
   Genes: WP_029684992.1 or WP_029685942.1 or WP_029686684.1

62. CO2 transport via diffusion (extracellular to periplasm) (CO2tex)
   CO2 [extracellular space] ⇌ CO2 [periplasm]
   Genes: WP_029684801.1 or WP_029684992.1 or WP_029685774.1 or WP_029685942.1 or WP_029686684.1

63. Cobalt (Co+2) transport via diffusion (extracellular to periplasm) (COBALT2tex)
   Co2+ [extracellular space] ⇌ Co2+ [periplasm]
   Genes: WP_029684801.1 or WP_029684992.1 or WP_029685774.1 or WP_029685942.1 or WP_029686684.1

64. L-carnitine transport via diffusion (extracellular to periplasm) (CRNtex)
   L-Carnitine [extracellular space] ⇌ L-Carnitine [periplasm]
   Genes: WP_029684992.1 or WP_029685942.1 or WP_029686684.1

65. Cytosine transport via diffusion (extracellular to periplasm) (CSNtex)
   Cytosine [extracellular space] ⇌ Cytosine [periplasm]
   Genes: WP_029684992.1 or WP_029685942.1 or WP_029686684.1

66. Copper (Cu+2) transport via diffusion (extracellular to periplasm) (CU2tex)
   Cu2+ [extracellular space] ⇌ Cu2+ [periplasm]
   Genes: WP_029684801.1 or WP_029684992.1 or WP_029685774.1 or WP_029685942.1 or WP_029686684.1

67. Copper (Cu+1) transport via diffusion (extracellular to periplasm) (CUtex)
   Cu+ [extracellular space] ⇌ Cu+ [periplasm]
   Genes: WP_029684801.1 or WP_029684992.1 or WP_029685774.1 or WP_029685942.1 or WP_029686684.1

68. Cyanide transport via diffusion (extracellular to periplasm) (CYANtex)
   Hydrogen cyanide [extracellular space] ⇌ Hydrogen cyanide [periplasm]
   Genes: WP_029684992.1 or WP_029685942.1 or WP_029686684.1

69. D-cysteine transport via diffusion (extracellular to periplasm) (CYSDtex)
   D-Cysteine [extracellular space] ⇌ D-Cysteine [periplasm]
   Genes: WP_029684992.1 or WP_029685942.1 or WP_029686684.1

70. L-cysteine transport via diffusion (extracellular to periplasm) (CYStex)
   L-Cysteine [extracellular space] ⇌ L-Cysteine [periplasm]
   Genes: WP_029684992.1 or WP_029685942.1 or WP_029686684.1

71. Cytidine transport via diffusion (extracellular to periplasm) (CYTDtex)
   Cytidine [extracellular space] ⇌ Cytidine [periplasm]
   Genes: WP_029684992.1 or WP_029685942.1 or WP_029686684.1

72. D-Alanine transport via diffusion (extracellular to periplasm) (DALAtex)
   D-Alanine [extracellular space] ⇌ D-Alanine [periplasm]
   Genes: WP_029684992.1 or WP_029685942.1 or WP_029686684.1

73. DAMP transport via diffusion (extracellular to periplasm) (DAMPtex)
   DAMP [extracellular space] ⇌ DAMP [periplasm]
   Genes: WP_029684992.1 or WP_029685942.1 or WP_029686684.1

74. D-arabinose transport via diffusion (extracellular to periplasm) (DARBtex)
   D Arabinose [extracellular space] ⇌ D Arabinose [periplasm]
   Genes: WP_029684703.1 or WP_029684992.1 or WP_029685942.1 or WP_029686684.1

75. Decanoate transport via diffusion (extracellular to periplasm) (DCAtex)
   Decanoate (n-C10:0) [extracellular space] ⇌ Decanoate (n-C10:0) [periplasm]
   Genes: WP_029684992.1 or WP_029685942.1 or WP_029686684.1

76. DCMP transport via diffusion (extracellular to periplasm) (DCMPtex)
   DCMP [extracellular space] ⇌ DCMP [periplasm]
   Genes: WP_029684992.1 or WP_029685942.1 or WP_029686684.1

77. 2-dehydro-3-deoxy-D-gluconate transport via diffusion (extracellular to periplasm) (DDGLCNtex)
   2-Dehydro-3-deoxy-D-gluconate [extracellular space] ⇌ 2-Dehydro-3-deoxy-D-gluconate [periplasm]
   Genes: WP_029684992.1 or WP_029685942.1 or WP_029686684.1

78. DGMP transport via diffusion (extracellular to periplasm) (DGMPtex)
   DGMP [extracellular space] ⇌ DGMP [periplasm]
   Genes: WP_029684992.1 or WP_029685942.1 or WP_029686684.1

79. Deoxyguanosine transport via diffusion (extracellular to periplasm) (DGSNtex)
   Deoxyguanosine [extracellular space] ⇌ Deoxyguanosine [periplasm]
   Genes: WP_029684992.1 or WP_029685942.1 or WP_029686684.1

80. Dihydroxyacetone transport via diffusion (extracellular to periplasm) (DHAtex)
   Dihydroxyacetone [extracellular space] ⇌ Dihydroxyacetone [periplasm]
   Genes: WP_029684992.1 or WP_029685942.1 or WP_029686684.1

81. DIMP transport via diffusion (extracellular to periplasm) (DIMPtex)
   DIMP [extracellular space] ⇌ DIMP [periplasm]
   Genes: WP_029684992.1 or WP_029685942.1 or WP_029686684.1

82. Deoxyinosine transport via diffusion (extracellular to periplasm) (DINStex)
   Deoxyinosine [extracellular space] ⇌ Deoxyinosine [periplasm]
   Genes: WP_029684992.1 or WP_029685942.1 or WP_029686684.1

83. D-lactate transport via diffusion (extracellular to periplasm) (D_LACtex)
   D-Lactate [extracellular space] ⇌ D-Lactate [periplasm]
   Genes: WP_029684992.1 or WP_029685942.1 or WP_029686684.1

84. Dimethyl sulfoxide transport via diffusion (extracellular to periplasm) (DMSOtex)
   Dimethyl sulfoxide [extracellular space] ⇌ Dimethyl sulfoxide [periplasm]
   Genes: WP_029684992.1 or WP_029685942.1 or WP_029686684.1

85. Dimethyl sulfide transport via diffusion (extracellular to periplasm) (DMStex)
   Dimethyl sulfide [extracellular space] ⇌ Dimethyl sulfide [periplasm]
   Genes: WP_029684992.1 or WP_029685942.1 or WP_029686684.1

86. Dopamine transport via diffusion (extracellular to periplasm) (DOPAtex)
   Dopamine [extracellular space] ⇌ Dopamine [periplasm]
   Genes: WP_029684992.1 or WP_029685942.1 or WP_029686684.1

87. Doxorubicin transport via diffusion (extracellular to periplasm) (DOXRBCNtex)
   Doxorubicin [extracellular space] ⇌ Doxorubicin [periplasm]
   Genes: WP_029684992.1 or WP_029685942.1 or WP_029686684.1

88. Deoxyribose transport via diffusion extracellular to periplasm (DRIBtex)
   Deoxyribose [extracellular space] ⇌ Deoxyribose [periplasm]
   Genes: WP_029684703.1 or WP_029684992.1 or WP_029685942.1 or WP_029686684.1

89. D-serine transport via diffusion (extracellular to periplasm) (DSERtex)
   D-Serine [extracellular space] ⇌ D-Serine [periplasm]
   Genes: WP_029684992.1 or WP_029685942.1 or WP_029686684.1

90. DTMP transport via diffusion (extracellular to periplasm) (DTMPtex)
   DTMP [extracellular space] ⇌ DTMP [periplasm]
   Genes: WP_029684992.1 or WP_029685942.1 or WP_029686684.1

91. DUMP transport via diffusion (extracellular to periplasm) (DUMPtex)
   DUMP [extracellular space] ⇌ DUMP [periplasm]
   Genes: WP_029684992.1 or WP_029685942.1 or WP_029686684.1

92. Ethanolamine transport via diffusion (extracellular) (ETHAtex)
   Ethanolamine [extracellular space] ⇌ Ethanolamine [periplasm]
   Genes: WP_029684992.1 or WP_029685942.1 or WP_029686684.1

93. Ethanesulfonate transport via diffusion (extracellular to periplasm) (ETHSO3tex)
   Ethanesulfonate [extracellular space] ⇌ Ethanesulfonate [periplasm]
   Genes: WP_029684801.1 or WP_029684992.1 or WP_029685774.1 or WP_029685942.1 or WP_029686684.1

94. Ethanol transport via diffusion (extracellular to periplasm) (ETOHtex)
   Ethanol [extracellular space] ⇌ Ethanol [periplasm]
   Genes: WP_029684801.1 or WP_029684992.1 or WP_029685774.1 or WP_029685942.1 or WP_029686684.1

95. Fructose 6-phosphate transport via diffusion (extracellular to periplasm) (F6Ptex)
   D-Fructose 6-phosphate [extracellular space] ⇌ D-Fructose 6-phosphate [periplasm]
   Genes: WP_029684992.1 or WP_029685942.1 or WP_029686684.1

96. Formaldehyde transport via diffusion (extracellular to periplasm) (FALDtex)
   Formaldehyde [extracellular space] ⇌ Formaldehyde [periplasm]
   Genes: WP_029684992.1 or WP_029685942.1 or WP_029686684.1

97. Iron (II) transport via diffusion (extracellular to periplasm) (FE2tex)
   Fe2+ [extracellular space] ⇌ Fe2+ [periplasm]
   Genes: WP_029684801.1 or WP_029684992.1 or WP_029685774.1 or WP_029685942.1 or WP_029686684.1

98. Iron (III) transport via diffusion (extracellular to periplasm) (FE3tex)
   Fe3+ [extracellular space] ⇌ Fe3+ [periplasm]
   Genes: WP_029684801.1 or WP_029684992.1 or WP_029685774.1 or WP_029685942.1 or WP_029686684.1

99. Formamide transport via diffusion extracellular to periplasm (FOAMtex)
   Formamide [extracellular space] ⇌ Formamide [periplasm]
   Genes: WP_029684703.1 or WP_029684992.1 or WP_029685942.1 or WP_029686684.1

100. Formate transport via diffusion (extracellular to periplasm) (FORtex)
   Formate [extracellular space] ⇌ Formate [periplasm]
   Genes: WP_029684801.1 or WP_029684992.1 or WP_029685774.1 or WP_029685942.1 or WP_029686684.1

101. D-fructose transport via diffusion (extracellular to periplasm) (FRUtex)
   D-Fructose [extracellular space] ⇌ D-Fructose [periplasm]
   Genes: WP_029684992.1 or WP_029685942.1 or WP_029686684.1

102. D-fructuronate transport via diffusion (extracellular) (FRUURtex)
   D-Fructuronate [extracellular space] ⇌ D-Fructuronate [periplasm]
   Genes: WP_029684992.1 or WP_029685942.1 or WP_029686684.1

103. L-fucose transport via diffusion (extracellular to periplasm) (FUCtex)
   L-Fucose [extracellular space] ⇌ L-Fucose [periplasm]
   Genes: WP_029684992.1 or WP_029685942.1 or WP_029686684.1

104. Fumarate transport via diffusion (extracellular to periplasm) (FUMtex)
   Fumarate [extracellular space] ⇌ Fumarate [periplasm]
   Genes: WP_029684992.1 or WP_029685942.1 or WP_029686684.1

105. Fusidic acid transport via diffusion (extracellular to periplasm) (FUSAtex)
   Fusidic acid [extracellular space] ⇌ Fusidic acid [periplasm]
   Genes: WP_029684992.1 or WP_029685942.1 or WP_029686684.1

106. D-glucose 1-phosphate transport via diffusion (G1Ptex)
   D-Glucose 1-phosphate [extracellular space] ⇌ D-Glucose 1-phosphate [periplasm]
   Genes: WP_029684992.1 or WP_029685942.1 or WP_029686684.1

107. Glycero-3-phosphocholine transport via diffusion (extracellular to periplasm) (G3PCtex)
   Sn-Glycero-3-phosphocholine [extracellular space] ⇌ Sn-Glycero-3-phosphocholine [periplasm]
   Genes: WP_029684992.1 or WP_029685942.1 or WP_029686684.1

108. Glycero-3-phosphoethanolamine transport via diffusion (extracellular to periplasm) (G3PEtex)
   Sn-Glycero-3-phosphoethanolamine [extracellular space] ⇌ Sn-Glycero-3-phosphoethanolamine [periplasm]
   Genes: WP_029684992.1 or WP_029685942.1 or WP_029686684.1

109. Glycerophoglycerol transport via diffusion (extracellular to periplasm) (G3PGtex)
   Glycerophosphoglycerol [extracellular space] ⇌ Glycerophosphoglycerol [periplasm]
   Genes: WP_029684992.1 or WP_029685942.1 or WP_029686684.1

110. Glycero-3-phospho-1-inositol transport via diffusion (extracellular to periplasm) (G3PItex)
   Sn-Glycero-3-phospho-1-inositol [extracellular space] ⇌ Sn-Glycero-3-phospho-1-inositol [periplasm]
   Genes: WP_029684992.1 or WP_029685942.1 or WP_029686684.1

111. Glycerophosphserine transport via diffusion (extracellular to periplasm) (G3PStex)
   Glycerophosphoserine [extracellular space] ⇌ Glycerophosphoserine [periplasm]
   Genes: WP_029684992.1 or WP_029685942.1 or WP_029686684.1

112. Glucose 6-phosphate transport via diffusion (extracellular to periplasm) (G6Ptex)
   D-Glucose 6-phosphate [extracellular space] ⇌ D-Glucose 6-phosphate [periplasm]
   Genes: WP_029684992.1 or WP_029685942.1 or WP_029686684.1

113. D-galactose 1-phosphate transport via diffusion (extracellular to periplasm) (GAL1Ptex)
   Alpha-D-Galactose 1-phosphate [extracellular space] ⇌ Alpha-D-Galactose 1-phosphate [periplasm]
   Genes: WP_029684992.1 or WP_029685942.1 or WP_029686684.1

114. Beta D-galactose transport via diffusion (extracellular to periplasm) (GALBDtex)
   Beta D-Galactose [extracellular space] ⇌ Beta D-Galactose [periplasm]
   Genes: WP_029684992.1 or WP_029685942.1 or WP_029686684.1

115. D-galactonate transport via diffusion (extracellular to periplasm) (GALCTNtex)
   D-Galactonate [extracellular space] ⇌ D-Galactonate [periplasm]
   Genes: WP_029684992.1 or WP_029685942.1 or WP_029686684.1

116. D-galactarte transport via diffusion (extracellular to periplasm) (GALCTtex)
   D-Galactarate [extracellular space] ⇌ D-Galactarate [periplasm]
   Genes: WP_029684992.1 or WP_029685942.1 or WP_029686684.1

117. D-galactose transport via diffusion (extracellular to periplasm) (GALtex)
   D-Galactose [extracellular space] ⇌ D-Galactose [periplasm]
   Genes: WP_029684992.1 or WP_029685942.1 or WP_029686684.1

118. Galactitol transport via diffusion (extracellular to periplasm) (GALTtex)
   Galactitol [extracellular space] ⇌ Galactitol [periplasm]
   Genes: WP_029684992.1 or WP_029685942.1 or WP_029686684.1

119. D-galacturonate transport via diffusion (extracellular to periplasm) (GALURtex)
   D-Galacturonate [extracellular space] ⇌ D-Galacturonate [periplasm]
   Genes: WP_029684801.1 or WP_029684992.1 or WP_029685774.1 or WP_029685942.1 or WP_029686684.1

120. D-glucosamine 6-phosphate transport via diffusion (extracellular to periplasm) (GAMAN6Ptex)
   D-Glucosamine 6-phosphate [extracellular space] ⇌ D-Glucosamine 6-phosphate [periplasm]
   Genes: WP_029684992.1 or WP_029685942.1 or WP_029686684.1

121. D-glucosamine transport via diffusion (extracellular to periplasm) (GAMtex)
   D-Glucosamine [extracellular space] ⇌ D-Glucosamine [periplasm]
   Genes: WP_029684992.1 or WP_029685942.1 or WP_029686684.1

122. GDP transport via diffusion (extracellular to periplasm) (GDPtex)
   GDP [extracellular space] ⇌ GDP [periplasm]
   Genes: WP_029684992.1 or WP_029685942.1 or WP_029686684.1

123. D-gluconate transport via diffusion (extracellular to periplasm) (GLCNtex)
   D-Gluconate [extracellular space] ⇌ D-Gluconate [periplasm]
   Genes: WP_029684992.1 or WP_029685942.1 or WP_029686684.1

124. D-glucarate transport via diffusion (extracellular to periplasm) (GLCRtex)
   D-Glucarate [extracellular space] ⇌ D-Glucarate [periplasm]
   Genes: WP_029684992.1 or WP_029685942.1 or WP_029686684.1

125. Glucose transport via diffusion (extracellular to periplasm) (GLCtex)
   D-Glucose [extracellular space] ⇌ D-Glucose [periplasm]
   Genes: WP_029684992.1 or WP_029685179.1 or WP_029685942.1 or WP_029686684.1

126. D-glucuronate 1-phosphate transport via diffusion (extracellular to periplasm) (GLCUR1Ptex)
   D-Glucuronate 1-phosphate [extracellular space] ⇌ D-Glucuronate 1-phosphate [periplasm]
   Genes: WP_029684992.1 or WP_029685942.1 or WP_029686684.1

127. D-glucuronat transport via diffusion (extracellular to periplasm) (GLCURtex)
   D-Glucuronate [extracellular space] ⇌ D-Glucuronate [periplasm]
   Genes: WP_029684801.1 or WP_029684992.1 or WP_029685774.1 or WP_029685942.1 or WP_029686684.1

128. L-glutamine transport via diffusion (extracellular to periplasm) (GLNtex)
   L-Glutamine [extracellular space] ⇌ L-Glutamine [periplasm]
   Genes: WP_029684992.1 or WP_029685942.1 or WP_029686684.1

129. L-glutamate transport via diffusion (extracellular to periplasm) (GLUtex)
   L-Glutamate [extracellular space] ⇌ L-Glutamate [periplasm]
   Genes: WP_029684992.1 or WP_029685942.1 or WP_029686684.1